Organism: Natrinema versiforme JCM 10478. Proteins placed by automatic annotation (unreviewed entries).

Sub-pathway: UMP from uracil
Step 1 of 1: uracil phosphoribosyltransferase (EC 2.4.2.9). Genes: upp (C489_14485, L9XY50)
  UMP + diphosphate = 5-phospho-alpha-D-ribose 1-diphosphate + uracil [RHEA:13017]

Sub-pathway: UMP from uridine
Step 1 of 1: uridine/cytidine kinase (EC 2.7.1.48). Genes: C489_08775 (L9Y5D8)
  uridine + ATP = UMP + ADP + H(+) [RHEA:16825]
  cytidine + ATP = CMP + ADP + H(+) [RHEA:24674]

Pathway: UMP biosynthesis via salvage pathway (pyrimidine metabolism) in Natrinema versiforme JCM 10478.
